Sulfur metabolism - Limosilactobacillus vaginalis
KEGG pathway lva00920
Organism: Limosilactobacillus vaginalis (Prokaryotes > Bacteria > Bacilli > Limosilactobacillus)
Genes are placed on KEGG's reference pathway by orthology. The organism may not use every step.
Class: Metabolism > Energy metabolism

Reactions:
* 3'-Phosphoadenylyl sulfate => Adenylyl sulfate. 3'-Phosphoadenylyl sulfate + H2O <=> Adenylyl sulfate + Orthophosphate (R00508, EC 3.1.3.7). Catalysed by bifunctional oligoribonuclease and PAP phosphatase NrnA: LV515_02600.
* O-Succinyl-L-homoserine + Hydrogen sulfide => Succinate + L-Homocysteine. O-Succinyl-L-homoserine + Hydrogen sulfide <=> L-Homocysteine + Succinate (R01288, EC 2.5.1.48). Catalysed by cystathionine gamma-synthase: LV515_00940.
* L-Homoserine => O-Succinyl-L-homoserine. Succinyl-CoA + L-Homoserine <=> CoA + O-Succinyl-L-homoserine (R01777, EC 2.3.1.46). Catalysed by homoserine O-succinyltransferase/O-acetyltransferase: LV515_00595.
